Organism: Sphingobacterium deserti. Proteins placed by automatic annotation (unreviewed entries).

Sub-pathway: UDP-alpha-D-glucuronate from UDP-alpha-D-glucose
Step 1 of 1: UDP-glucose 6-dehydrogenase (EC 1.1.1.22). Genes: DI53_1936 (A0A0B8T0S7)
  UDP-alpha-D-glucose + 2 NAD(+) + H2O = UDP-alpha-D-glucuronate + 2 NADH + 3 H(+) [RHEA:23596]

Pathway: UDP-alpha-D-glucuronate biosynthesis (nucleotide-sugar biosynthesis) in Sphingobacterium deserti.
